Cysteine Metabolism in Lactobacillus kullabergensis Biut2
Subsystem of EMBL GEMs Lactobacillus kullabergensis Biut2, a genome-scale metabolic model of Lactobacillus kullabergensis Biut2. It holds 4 reactions and 4 genes.
The model file names no subsystems; reactions are grouped by the subsystem or pathway that their identifiers have in BiGG, VMH, KEGG or MetaCyc, so a group may be only a fragment of its pathway.

1. Alanyl aminopeptidase (cys-gly), EC 3.4.13.18
   Cys-Gly + H2O -> L-Cysteine + Glycine  (cytosol)
   Genes: WP_045927435.1 or WP_045928007.1

2. Cysteine desulfurase
   L-Cysteine -> L-Alanine + Sulfur  (cytosol)
   Genes: WP_045928007.1

3. Sulfate adenyltransferase, EC 2.7.7.4
   ATP + GTP + H2O + Sulfate -> Adenosine 5'-phosphosulfate + GDP + Phosphate + Diphosphate  (cytosol)
   Genes: WP_045928030.1

4. Sulfite reductase  NADPH2, EC 1.8.1.2
   5 H+ + 3 Nicotinamide adenine dinucleotide phosphate - reduced + Sulfite -> 3 H2O + Hydrogen sulfide + 3 Nicotinamide adenine dinucleotide phosphate  (cytosol)
   Genes: WP_045927752.1